Phenylalanine, tyrosine and tryptophan biosynthesis - Kaistella carnis
KEGG pathway ccas00400
Organism: Kaistella carnis (Prokaryotes > Bacteria > Bacteroidota > Kaistella)
Genes are placed on KEGG's reference pathway by orthology. The organism may not use every step.
Class: Metabolism > Amino acid metabolism

[Tryptophan biosynthesis, chorismate => tryptophan (module M00023, complete in this genome)]
Step 1: Chorismate => Anthranilate. Chorismate + Ammonia <=> Anthranilate + Pyruvate + H2O (R00985, EC 4.1.3.27). Catalysed by anthranilate synthase component I: EIB73_01890; anthranilate synthase component II: EIB73_01895. Alternatively: Chorismate + L-Glutamine <=> Anthranilate + Pyruvate + L-Glutamate (R00986, EC 4.1.3.27). Catalysed by anthranilate synthase component I: EIB73_01890; anthranilate synthase component II: EIB73_01895.
Step 2: Anthranilate <=> N-(5-Phospho-D-ribosyl)anthranilate. N-(5-Phospho-D-ribosyl)anthranilate + Diphosphate <=> Anthranilate + 5-Phospho-alpha-D-ribose 1-diphosphate (R01073, EC 2.4.2.18). Catalysed by anthranilate phosphoribosyltransferase: trpD (EIB73_01900).
Step 3: N-(5-Phospho-D-ribosyl)anthranilate <=> 1-(2-Carboxyphenylamino)-1-deoxy-D-ribulose 5-phosphate (R03509, EC 5.3.1.24). Catalysed by phosphoribosylanthranilate isomerase: EIB73_01910.
Step 4: 1-(2-Carboxyphenylamino)-1-deoxy-D-ribulose 5-phosphate <=> Indoleglycerol phosphate. 1-(2-Carboxyphenylamino)-1-deoxy-D-ribulose 5-phosphate <=> Indoleglycerol phosphate + CO2 + H2O (R03508, EC 4.1.1.48). Catalysed by indole-3-glycerol phosphate synthase: trpC (EIB73_01905).
Step 5: Indoleglycerol phosphate <=> L-Tryptophan. L-Serine + Indoleglycerol phosphate <=> L-Tryptophan + D-Glyceraldehyde 3-phosphate + H2O (R02722, EC 4.2.1.20). Catalysed by tryptophan synthase alpha chain: EIB73_01925; tryptophan synthase beta chain: trpB (EIB73_01920).

[Shikimate pathway, phosphoenolpyruvate + erythrose-4P => chorismate (module M00022, partly present)]
Step 1: Phosphoenolpyruvate + D-Erythrose 4-phosphate => 2-Dehydro-3-deoxy-D-arabino-heptonate 7-phosphate. Reaction R01826. No gene is listed for this step.
Step 2: 2-Dehydro-3-deoxy-D-arabino-heptonate 7-phosphate => 3-Dehydroquinate. 2-Dehydro-3-deoxy-D-arabino-heptonate 7-phosphate <=> 3-Dehydroquinate + Orthophosphate (R03083, EC 4.2.3.4). Catalysed by 3-dehydroquinate synthase: aroB (EIB73_01005).
Step 3: 3-Dehydroquinate <=> 3-Dehydroshikimate. 3-Dehydroquinate <=> 3-Dehydroshikimate + H2O (R03084, EC 4.2.1.10). Catalysed by 3-dehydroquinate dehydratase II: EIB73_12865.
Step 4: 3-Dehydroshikimate <=> Shikimate. Reaction R02413. No gene is listed for this step.
Step 5: Shikimate => Shikimate 3-phosphate. ATP + Shikimate <=> ADP + Shikimate 3-phosphate (R02412, EC 2.7.1.71). Catalysed by shikimate kinase: EIB73_14420.
Step 6: Shikimate 3-phosphate <=> 5-O-(1-Carboxyvinyl)-3-phosphoshikimate. Phosphoenolpyruvate + Shikimate 3-phosphate <=> Orthophosphate + 5-O-(1-Carboxyvinyl)-3-phosphoshikimate (R03460, EC 2.5.1.19). Catalysed by 3-phosphoshikimate 1-carboxyvinyltransferase: EIB73_08710.
Step 7: 5-O-(1-Carboxyvinyl)-3-phosphoshikimate => Chorismate. 5-O-(1-Carboxyvinyl)-3-phosphoshikimate <=> Chorismate + Orthophosphate (R01714, EC 4.2.3.5). Catalysed by chorismate synthase: EIB73_13230.

[Tyrosine biosynthesis, chorismate => HPP => tyrosine (module M00025, partly present)]
Step 1: Chorismate <=> Prephenate (R01715, EC 5.4.99.5). Catalysed by chorismate mutase: EIB73_02480.
Step 2: Prephenate <=> 3-(4-Hydroxyphenyl)pyruvate. Prephenate + NAD+ <=> 3-(4-Hydroxyphenyl)pyruvate + CO2 + NADH + H+ (R01728, EC 1.3.1.12). Catalysed by prephenate dehydrogenase: EIB73_02045.
Step 3: 3-(4-Hydroxyphenyl)pyruvate <=> L-Tyrosine. L-Tyrosine + 2-Oxoglutarate <=> 3-(4-Hydroxyphenyl)pyruvate + L-Glutamate (R00734, EC 2.6.1.1, 2.6.1.9). Catalysed by aspartate aminotransferase: EIB73_02255, EIB73_02565, EIB73_07760; histidinol-phosphate aminotransferase: hisC (EIB73_01205).

[Further reactions]
* Phenylpyruvate <=> L-Phenylalanine. L-Phenylalanine + 2-Oxoglutarate <=> Phenylpyruvate + L-Glutamate (R00694, EC 2.6.1.1, 2.6.1.9). Catalysed by aspartate aminotransferase: EIB73_02255, EIB73_02565, EIB73_07760; histidinol-phosphate aminotransferase: hisC.
* Indoleglycerol phosphate <=> Indole. Indoleglycerol phosphate <=> Indole + D-Glyceraldehyde 3-phosphate (R02340, EC 4.2.1.20). Catalysed by tryptophan synthase alpha chain: EIB73_01925; tryptophan synthase beta chain: trpB.
* Indole => L-Tryptophan. L-Serine + Indole <=> L-Tryptophan + H2O (R00674, EC 4.2.1.20). Catalysed by tryptophan synthase alpha chain: EIB73_01925; tryptophan synthase beta chain: trpB.

[Modules complete in this genome]
* Tryptophan biosynthesis, chorismate => tryptophan (M00023)
